Photosynthesis > photophosphorylation > photosystem II > PS-II complex > component PsbK
Sorghum bicolor, MapMan bin assignment (PLAZA 5.0)

Identifier: 1.1.1.2.5
Parent bin: Photosynthesis > photophosphorylation > photosystem II > PS-II complex

Genes assigned to this bin (1):
- Sobic.007G145801
